Carbohydrate metabolism > mannose metabolism > phosphosugar phosphatase
Eucalyptus grandis, MapMan bin assignment (PLAZA 5.0)

Identifier: 3.6.4
Parent bin: Carbohydrate metabolism > mannose metabolism

Genes assigned to this bin (4):
LOC104441325, LOC104441981, LOC104441982, LOC104443183
